Cytoskeleton organisation > microtubular network > microtubule dynamics > cortical microtubule organisation > regulatory protein (IPGA)
Amborella trichopoda, MapMan bin assignment (PLAZA 5.0)

Identifier: 20.1.5.4.3
Parent bin: Cytoskeleton organisation > microtubular network > microtubule dynamics > cortical microtubule organisation

Genes assigned to this bin (1):
- ATR0602G291
